Organism: Vigna radiata
Source: PlantRegMap
Method: promoter motif matches that lie in conserved elements or pass the FunTFBS conservation filter

Targets with a functional binding site (FunTFBS) (3):
Vradi03g01760, Vradi07g10270, Vradi08g18260

Targets with a motif in a conserved element (13):
Vradi01g05440, Vradi01g13700, Vradi0285s00120, Vradi02g11070, Vradi04g06890, Vradi05g05050, Vradi05g05350, Vradi05g16910, Vradi07g20060, Vradi08g05140, Vradi08g10860, Vradi10g03800, Vradi11g03620

Regulon: Vradi11g04420 targets
